AGORA2 Escherichia coli MS 79 10: Sulfur metabolism
Organism: Escherichia coli MS 79 10
7 reactions and 9 genes.

reaction | equation | compartment | EC | gene rule | PMID
Sulfate adenyltransferase | ATP + GTP + H2O + sulfate => 5-adenylyl sulfate(2-) + GDP + phosphate + Diphosphate | cytosol | 2.7.7.4 | HMPREF9349_RS13880 and HMPREF9349_RS13885 | -
sulfite reductase (NADPH2) | 3 H2O + Hydrogen sulfide + 3 NADP+ <=> 5 H+ + 3 NADPH + Sulfite | cytosol | 1.8.2.2 | HMPREF9349_RS13810 and HMPREF9349_RS13815 | -
Thiosulfate Sulfurtransferase | hydrogen cyanide + thiosulfate(2-) <=> H+ + Sulfite + thiocyanate | cytosol | 2.8.1.1 | HMPREF9349_RS17430 | -
Taurine dioxygenase | 2-Oxoglutarate + O2 + Taurine => Aminoacetaldehyde + CO2 + H+ + Sulfite + Succinate | cytosol | 1.14.11.17 | HMPREF9349_RS19790 | -
FMN-dependent monooxygenase taurine | Reduced FMN + O2 + Taurine => Aminoacetaldehyde + FMN + H2O + H+ + Sulfite | cytosol | - | HMPREF9349_RS01665 | -
AMP,sulfite:thioredoxin-disulfide oxidoreductase(adenosine-5-phosphosulfate-forming) | H2O + Phosphoadenosine phosphosulfate + Reduced thioredoxin => AMP + 2 H+ + phosphate + Sulfite + Oxidized thioredoxin | cytosol | 1.8.4.10 | unknown gene and HMPREF9349_RS13820 | -
Thioredoxin reductase (EC 1.8.1.9) | H+ + NADPH + Oxidized thioredoxin <=> NADP+ + Reduced thioredoxin | cytosol | 1.8.1.9 | HMPREF9349_RS13180 | -

Genes: HMPREF9349_RS13820, HMPREF9349_RS13880, HMPREF9349_RS13885, HMPREF9349_RS13810, HMPREF9349_RS13815, HMPREF9349_RS19790, HMPREF9349_RS01665, HMPREF9349_RS17430, HMPREF9349_RS13180